phaeogem Aureococcus anophagefferens: propanoyl CoA degradation I
Organism: Aureococcus anophagefferens
3 reactions and 7 genes.

reaction | equation | compartment | EC | gene rule | PMID
METHYLMALONYL-COA-EPIM-RXN: (R)-2-Methyl-3-oxopropanoyl-CoA 2-epimerase | (R)-methylmalonyl-CoA <=> (S)-methylmalonyl-CoA | cytosol | - | EGB11281 | -
PROPIONYL-COA-CARBOXY-RXN: Propanoyl-CoA:carbon-dioxide ligase (ADP-forming) | ATP + propanoyl-CoA + hydrogencarbonate <=> ADP + H+ + (S)-methylmalonyl-CoA + phosphate | cytosol | - | (EGB09190) or (EGB07363) or (EGB12164) or (EGB10386) or (EGB05390) | -
METHYLMALONYL-COA-MUT-RXN: (R)-2-Methyl-3-oxopropanoyl-CoA CoA-carbonylmutase | (R)-methylmalonyl-CoA <=> succinyl-CoA | cytosol | - | EGB08390 | -

Genes: EGB11281, EGB08390, EGB09190, EGB07363, EGB12164, EGB10386, EGB05390